# Ether lipid metabolism - Yersinia pestis CO92 (biovar Orientalis)
KEGG pathway ype00565
Organism: Yersinia pestis CO92 (biovar Orientalis) (Prokaryotes > Bacteria > Enterobacteria > Yersinia)
Genes are placed on KEGG's reference pathway by orthology. The organism may not use every step.
Class: Metabolism > Lipid metabolism

## Reactions
  O-1-Alk-1-enyl-2-acyl-sn-glycero-3-phosphoethanolamine => 1-(1-Alkenyl)-sn-glycero-3-phosphoethanolamine. O-1-Alk-1-enyl-2-acyl-sn-glycero-3-phosphoethanolamine + H2O <=> 1-(1-Alkenyl)-sn-glycero-3-phosphoethanolamine + Carboxylate (R07379, EC 3.1.1.4). Catalysed by phospholipase A1/A2: pldA (YPO3834).
  1-Radyl-2-acyl-sn-glycero-3-phosphocholine => 1-Organyl-2-lyso-sn-glycero-3-phosphocholine. 1-Radyl-2-acyl-sn-glycero-3-phosphocholine + H2O <=> 1-Organyl-2-lyso-sn-glycero-3-phosphocholine + Carboxylate (R07387, EC 3.1.1.4). Catalysed by phospholipase A1/A2: pldA.

## Compounds on the reference map, across all species
sn-Glycero-3-phosphocholine; Plasmenylcholine; sn-Glycero-3-phosphoethanolamine; 2-Acetyl-1-alkyl-sn-glycero-3-phosphate; 1-Alkyl-sn-glycerol; 1-Alkyl-2-acylglycerol; Acylglycerone phosphate; 1-Alkenyl-2-acylglycerol; O-Alkylglycerone phosphate; 1-Alkyl-2-acetyl-sn-glycerol; 1-Alkyl-sn-glycero-3-phosphate; 1-Organyl-2-lyso-sn-glycero-3-phosphocholine; 1-O-Alkyl-2-acetyl-3-acyl-sn-glycerol; 1-Alkyl-2-acylglycerophosphoethanolamine; 1-(1-Alkenyl)-sn-glycero-3-phosphocholine; 2-Acetyl-1-alkyl-sn-glycero-3-phosphocholine; 1-(1-Alkenyl)-sn-glycero-3-phosphoethanolamine; O-1-Alk-1-enyl-2-acyl-sn-glycero-3-phosphoethanolamine; 1-Radyl-2-acyl-sn-glycero-3-phosphocholine; 2-Acyl-1-alkyl-sn-glycero-3-phosphate; 1-(1-Alkenyl)-sn-glycerol; 1-(1-Alkenyl)-sn-glycero-3-phosphate; 2-Acyl-1-(1-alkenyl)-sn-glycero-3-phosphate; Seminolipid; Galactosyl-1-alkyl-2-acylglycerol

## Related pathways
  Glycerophospholipid metabolism
